# Monobactam biosynthesis - Cyanobacterium aponinum
KEGG pathway can00261
Organism: Cyanobacterium aponinum (Prokaryotes > Bacteria > Cyanobacteriota > Cyanobacterium)
The steps and any description are KEGG's general ones. This genome's genes are matched to them by orthology.
Class: Metabolism > Biosynthesis of other secondary metabolites

[Reactions]
* L-Aspartate => 4-Phospho-L-aspartate. ATP + L-Aspartate <=> ADP + 4-Phospho-L-aspartate (R00480, EC 2.7.2.4). Catalysed by aspartate kinase: Cyan10605_2110.
* Sulfate => Adenylyl sulfate. ATP + Sulfate <=> Diphosphate + Adenylyl sulfate (R00529, EC 2.7.7.4). Catalysed by sulfate adenylyltransferase: Cyan10605_1708.
* Pyruvate + L-Aspartate 4-semialdehyde => (2S,4S)-4-Hydroxy-2,3,4,5-tetrahydrodipicolinate. L-Aspartate 4-semialdehyde + Pyruvate <=> (2S,4S)-4-Hydroxy-2,3,4,5-tetrahydrodipicolinate + H2O (R10147, EC 4.3.3.7). Catalysed by 4-hydroxy-tetrahydrodipicolinate synthase: Cyan10605_0020.
* (2S,4S)-4-Hydroxy-2,3,4,5-tetrahydrodipicolinate => 2,3,4,5-Tetrahydrodipicolinate. 2,3,4,5-Tetrahydrodipicolinate + NAD+ + H2O <=> (2S,4S)-4-Hydroxy-2,3,4,5-tetrahydrodipicolinate + NADH + H+ (R04198, EC 1.17.1.8). Catalysed by 4-hydroxy-tetrahydrodipicolinate reductase: Cyan10605_3435.
* (2S,4S)-4-Hydroxy-2,3,4,5-tetrahydrodipicolinate => 2,3,4,5-Tetrahydrodipicolinate. 2,3,4,5-Tetrahydrodipicolinate + NADP+ + H2O <=> (2S,4S)-4-Hydroxy-2,3,4,5-tetrahydrodipicolinate + NADPH + H+ (R04199, EC 1.17.1.8). Catalysed by 4-hydroxy-tetrahydrodipicolinate reductase: Cyan10605_3435.

[Other genes on the map]
* Cyan10605_0019: aspartate semialdehyde dehydrogenase [K00133; EC 1.2.1.11]
